Organism: Kribbella sandramycini. Proteins placed by automatic annotation (unreviewed entries).

Sub-pathway: L-glutamate from L-proline
Step 1 of 2: proline dehydrogenase (EC 1.5.5.2). Genes: HPO96_20335 (A0A7Y4L338)
  L-proline + a quinone = (S)-1-pyrroline-5-carboxylate + a quinol + H(+) [RHEA:23784]
Step 2 of 2: L-glutamate gamma-semialdehyde dehydrogenase (EC 1.2.1.88). Genes: pruA (HPO96_36500, A0A7Y4L7D1)
  L-glutamate 5-semialdehyde + NAD(+) + H2O = L-glutamate + NADH + 2 H(+) [RHEA:30235]

Pathway: L-proline degradation into L-glutamate (amino-acid degradation) in Kribbella sandramycini.
